# Steroid biosynthesis - Tremella mesenterica
KEGG pathway tms00100
Organism: Tremella mesenterica (Eukaryotes > Fungi > Basidiomycetes > Tremellomycetes)
Genes are placed on KEGG's reference pathway by orthology. The organism may not use every step.
Class: Metabolism > Lipid metabolism

Ergocalciferol biosynthesis, FPP => ergosterol/ergocalciferol (module M00102, complete in this genome)
Step 1: trans,trans-Farnesyl diphosphate => Presqualene diphosphate. 2 trans,trans-Farnesyl diphosphate <=> Diphosphate + Presqualene diphosphate (R00702, EC 2.5.1.21). Catalysed by farnesyl-diphosphate farnesyltransferase: TREMEDRAFT_67037.
Step 2: Presqualene diphosphate => Squalene. Presqualene diphosphate + NADPH + H+ <=> Diphosphate + Squalene + NADP+ (R02872, EC 2.5.1.21). Catalysed by farnesyl-diphosphate farnesyltransferase: TREMEDRAFT_67037.
Step 3: Squalene => (S)-2,3-Epoxysqualene. Squalene + Oxygen + [Reduced NADPH---hemoprotein reductase] <=> (S)-2,3-Epoxysqualene + [Oxidized NADPH---hemoprotein reductase] + H2O (R02874, EC 1.14.14.17). Catalysed by squalene monooxygenase: TREMEDRAFT_42427.
Step 4: (S)-2,3-Epoxysqualene <=> Lanosterol (R03199, EC 5.4.99.7). Catalysed by lanosterol synthase: TREMEDRAFT_26919.
Step 5: Lanosterol => 4,4-Dimethyl-5alpha-cholesta-8,14,24-trien-3beta-ol. Lanosterol + 3 [Reduced NADPH---hemoprotein reductase] + 3 Oxygen <=> 4,4-Dimethyl-5alpha-cholesta-8,14,24-trien-3beta-ol + Formate + 3 [Oxidized NADPH---hemoprotein reductase] + 4 H2O (R05640, EC 1.14.14.154). Catalysed by sterol 14alpha-demethylase: TREMEDRAFT_38441.
Step 6: 4,4-Dimethyl-5alpha-cholesta-8,14,24-trien-3beta-ol => 14-Demethyllanosterol. 14-Demethyllanosterol + NADP+ <=> 4,4-Dimethyl-5alpha-cholesta-8,14,24-trien-3beta-ol + NADPH + H+ (R05639, EC 1.3.1.70). Catalysed by Delta14-sterol reductase: TREMEDRAFT_41207.
Step 7: 14-Demethyllanosterol => 4alpha-Methylzymosterol-4-carboxylate. 14-Demethyllanosterol + 6 Ferrocytochrome b5 + 3 Oxygen + 6 H+ <=> 4alpha-Methylzymosterol-4-carboxylate + 6 Ferricytochrome b5 + 4 H2O (R07509, EC 1.14.18.9). Catalysed by methylsterol monooxygenase: TREMEDRAFT_41991.
Step 8: 4alpha-Methylzymosterol-4-carboxylate => 3-Keto-4-methylzymosterol. 4alpha-Methylzymosterol-4-carboxylate + NADP+ <=> 3-Keto-4-methylzymosterol + NADPH + H+ + CO2 (R07494, EC 1.1.1.170). Catalysed by sterol-4alpha-carboxylate 3-dehydrogenase (decarboxylating): TREMEDRAFT_67694.
Step 9: 3-Keto-4-methylzymosterol => 4alpha-Methylzymosterol. 3-Keto-4-methylzymosterol + NADPH + H+ <=> 4alpha-Methylzymosterol + NADP+ (R07495, EC 1.1.1.270). Catalysed by 3-keto steroid reductase: TREMEDRAFT_43600.
Step 10: 4alpha-Methylzymosterol => 4alpha-Carboxy-5alpha-cholesta-8,24-dien-3beta-ol. 4alpha-Methylzymosterol + 6 Ferrocytochrome b5 + 3 Oxygen + 6 H+ <=> 4alpha-Carboxy-5alpha-cholesta-8,24-dien-3beta-ol + 6 Ferricytochrome b5 + 4 H2O (R12403, EC 1.14.18.9). Catalysed by methylsterol monooxygenase: TREMEDRAFT_41991.
Step 11: 4alpha-Carboxy-5alpha-cholesta-8,24-dien-3beta-ol => Zymosterone. 4alpha-Carboxy-5alpha-cholesta-8,24-dien-3beta-ol + NADP+ <=> Zymosterone + NADPH + H+ + CO2 (R12404, EC 1.1.1.170). Catalysed by sterol-4alpha-carboxylate 3-dehydrogenase (decarboxylating): TREMEDRAFT_67694.
Step 12: Zymosterone => Zymosterol. Zymosterone + NADPH + H+ <=> Zymosterol + NADP+ (R12405, EC 1.1.1.270). Catalysed by 3-keto steroid reductase: TREMEDRAFT_43600.
Step 13: Zymosterol => Fecosterol. S-Adenosyl-L-methionine + Zymosterol <=> S-Adenosyl-L-homocysteine + Fecosterol (R04427, EC 2.1.1.41). Catalysed by sterol 24-C-methyltransferase: TREMEDRAFT_44172.
Step 14: Fecosterol <=> Episterol (R07497). Catalysed by C-8 sterol isomerase: TREMEDRAFT_69573.
Step 15: Episterol => 5-Dehydroepisterol. Episterol + 2 Ferrocytochrome b5 + Oxygen + 2 H+ <=> 5-Dehydroepisterol + 2 Ferricytochrome b5 + 2 H2O (R07491, EC 1.14.19.20). Catalysed by Delta7-sterol 5-desaturase: TREMEDRAFT_45020.
Step 16: 5-Dehydroepisterol => Ergosta-5,7,22,24(28)-tetraen-3beta-ol. 5-Dehydroepisterol + NADPH + H+ + Oxygen <=> Ergosta-5,7,22,24(28)-tetraen-3beta-ol + NADP+ + 2 H2O (R07506, EC 1.14.19.41). Catalysed by sterol 22-desaturase: TREMEDRAFT_40696.
Step 17: Ergosta-5,7,22,24(28)-tetraen-3beta-ol => Ergosterol. Ergosterol + NADP+ <=> Ergosta-5,7,22,24(28)-tetraen-3beta-ol + NADPH + H+ (R05641, EC 1.3.1.71). Catalysed by Delta24(24(1))-sterol reductase: TREMEDRAFT_45737.
Step 18: Ergosterol => Vitamin D2. Ergosterol + hn <=> Vitamin D2 (R03677). Non-enzymatic.

Further reactions
  Cycloartenol => 24-Methylidenecycloartanol. Cycloartenol + S-Adenosyl-L-methionine <=> 24-Methylidenecycloartanol + S-Adenosyl-L-homocysteine (R07481, EC 2.1.1.41). Catalysed by sterol 24-C-methyltransferase: TREMEDRAFT_44172.
  Obtusifoliol => 4alpha-Methyl-5alpha-ergosta-8,14,24(28)-trien-3beta-ol. Obtusifoliol + 3 [Reduced NADPH---hemoprotein reductase] + 3 Oxygen <=> 4alpha-Methyl-5alpha-ergosta-8,14,24(28)-trien-3beta-ol + Formate + 3 [Oxidized NADPH---hemoprotein reductase] + 4 H2O (R05731, EC 1.14.14.154). Catalysed by sterol 14alpha-demethylase: TREMEDRAFT_38441.
  4alpha-Methyl-5alpha-ergosta-8,14,24(28)-trien-3beta-ol => 4alpha-Methylfecosterol. 4alpha-Methyl-5alpha-ergosta-8,14,24(28)-trien-3beta-ol + NADPH + H+ <=> 4alpha-Methylfecosterol + NADP+ (R07483, EC 1.3.1.70). Catalysed by Delta14-sterol reductase: TREMEDRAFT_41207.
  Delta7-Avenasterol => 5-Dehydroavenasterol. Delta7-Avenasterol + 2 Ferrocytochrome b5 + Oxygen + 2 H+ <=> 5-Dehydroavenasterol + 2 Ferricytochrome b5 + 2 H2O (R07486, EC 1.14.19.20). Catalysed by Delta7-sterol 5-desaturase: TREMEDRAFT_45020.
  Lathosterol => 7-Dehydrocholesterol. Lathosterol + 2 Ferrocytochrome b5 + Oxygen + 2 H+ <=> 7-Dehydrocholesterol + 2 Ferricytochrome b5 + 2 H2O (R07215, EC 1.14.19.20). Catalysed by Delta7-sterol 5-desaturase: TREMEDRAFT_45020.
  Episterol => 5,7,24(28)-Ergostatrienol. Episterol + 2 Ferrocytochrome b5 + Oxygen + 2 H+ <=> 5,7,24(28)-Ergostatrienol + 2 Ferricytochrome b5 + 2 H2O (R07505). Catalysed by Delta7-sterol 5-desaturase: TREMEDRAFT_45020.
  Lanosterol => 4,4-Dimethyl-5alpha-cholesta-8,14,24-trien-3beta-ol. Lanosterol + 6 Reduced ferredoxin + 6 H+ + 3 Oxygen <=> 4,4-Dimethyl-5alpha-cholesta-8,14,24-trien-3beta-ol + Formate + 6 Oxidized ferredoxin + 4 H2O (R12323, EC 1.14.15.36). Catalysed by sterol 14alpha-demethylase: TREMEDRAFT_38441.
  Cholesterol <=> Cholesterol ester. Acyl-CoA + Cholesterol <=> CoA + Cholesterol ester (R01461, EC 2.3.1.26). Catalysed by sterol O-acyltransferase: TREMEDRAFT_34263.
  Cholesterol ester => Cholesterol. Cholesterol ester + H2O <=> Cholesterol + Fatty acid (R01462, EC 3.1.1.13). Catalysed by lysosomal acid lipase/cholesteryl ester hydrolase: TREMEDRAFT_42161.

Modules complete in this genome
  Ergocalciferol biosynthesis, FPP => ergosterol/ergocalciferol (M00102)
